Organism: Oryza sativa ssp. japonica
Source: MapMan bin assignment (PLAZA 5.0)

Genes assigned to this bin (7):
LOC107277569, LOC4324610, LOC4324611, LOC4338846, LOC4347173, LOC9268111, LOC9269583

MapMan bin: Nutrient uptake > metal homeostasis > copper > uptake transport > copper transporter (COPT)
Identifier: 25.4.3.2.1
Parent bin: Nutrient uptake > metal homeostasis > copper > uptake transport
